# Fructose and mannose metabolism - Mycolicibacter heraklionensis
KEGG pathway mher00051
Organism: Mycolicibacter heraklionensis (Prokaryotes > Bacteria > Actinomycetota > Mycolicibacter)
Projected from a reference pathway through KEGG orthologs, so not all of it need apply to this organism.
Class: Metabolism > Carbohydrate metabolism

## GDP-Man biosynthesis, Fru-6P => GDP-Man (module M01000, complete in this genome)
Step 1: D-Fructose 6-phosphate <=> D-Mannose 6-phosphate. D-Mannose 6-phosphate <=> D-Fructose 6-phosphate (R00772, EC 5.3.1.8). Catalysed by mannose-6-phosphate isomerase: manA (K3U94_17005).
Step 2: D-Mannose 6-phosphate <=> D-Mannose 1-phosphate (R01818, EC 5.4.2.8). Catalysed by phosphomannomutase: K3U94_17015, K3U94_17660.
Step 3: D-Mannose 1-phosphate => GDP-mannose. GTP + D-Mannose 1-phosphate <=> Diphosphate + GDP-mannose (R00885, EC 2.7.7.13). Catalysed by mannose-1-phosphate guanylyltransferase: K3U94_17065.

## Further reactions
  D-Fructose 6-phosphate => D-Fructose 1,6-bisphosphate. ATP + D-Fructose 6-phosphate <=> ADP + D-Fructose 1,6-bisphosphate (R00756, EC 2.7.1.11). Catalysed by 6-phosphofructokinase 2: K3U94_12890; ATP-dependent phosphofructokinase / diphosphate-dependent phosphofructokinase: K3U94_03630, K3U94_15635.
  D-Fructose 1,6-bisphosphate => D-Fructose 6-phosphate. D-Fructose 1,6-bisphosphate + H2O <=> D-Fructose 6-phosphate + Orthophosphate (R00762, EC 3.1.3.11). Catalysed by fructose-1,6-bisphosphatase II: glpX (K3U94_05870).
  D-Fructose 6-phosphate <=> D-Fructose 1,6-bisphosphate. Diphosphate + D-Fructose 6-phosphate <=> Orthophosphate + D-Fructose 1,6-bisphosphate (R00764, EC 2.7.1.90). Catalysed by ATP-dependent phosphofructokinase / diphosphate-dependent phosphofructokinase: K3U94_03630, K3U94_15635.
  D-Fructose 1,6-bisphosphate <=> D-Glyceraldehyde 3-phosphate. D-Fructose 1,6-bisphosphate <=> Glycerone phosphate + D-Glyceraldehyde 3-phosphate (R01068, EC 4.1.2.13). Catalysed by fructose-bisphosphate aldolase, class II: fbaA (K3U94_02080).
  D-Glyceraldehyde 3-phosphate <=> Glycerone phosphate (R01015, EC 5.3.1.1). Catalysed by triosephosphate isomerase (TIM): tpiA (K3U94_12775).
  D-Fructose 1-phosphate <=> Glycerone phosphate + D-Glyceraldehyde (R02568, EC 4.1.2.13). Catalysed by fructose-bisphosphate aldolase, class II: fbaA.
  D-Sorbitol <=> D-Fructose. D-Sorbitol + NAD+ <=> D-Fructose + NADH + H+ (R00875, EC 1.1.1.14). Catalysed by L-iditol 2-dehydrogenase: K3U94_00715.
  L-Fuculose 1-phosphate => (S)-Lactaldehyde + Glycerone phosphate. L-Fuculose 1-phosphate <=> Glycerone phosphate + (S)-Lactaldehyde (R02262, EC 4.1.2.17). Catalysed by L-fuculose-phosphate aldolase: K3U94_13340.
  D-Allose 6-phosphate <=> D-Allulose 6-phosphate (R09030, EC 5.3.1.6). Catalysed by ribose 5-phosphate isomerase B: K3U94_07920.

## Modules complete in this genome
  GDP-Man biosynthesis, Fru-6P => GDP-Man (M01000)
